One subsystem of EMBL GEMs Buchnera aphidicola Cinara tujafilina, a genome-scale metabolic model of Buchnera aphidicola Cinara tujafilina: 8 reactions and 7 genes.
The model file names no subsystems; reactions are grouped by the subsystem or pathway that their identifiers have in BiGG, VMH, KEGG or MetaCyc, so a group may be only a fragment of its pathway.

- 6-Phospho-D-gluconate + Nicotinamide adenine dinucleotide phosphate → CO2 + Nicotinamide adenine dinucleotide phosphate - reduced + D-Ribulose 5-phosphate in the cytosol. Phosphogluconate dehydrogenase (EC 1.1.1.44), encoded by WP_013877801.1.
- D-Ribulose 5-phosphate ⇌ D-Xylulose 5-phosphate in the cytosol. Ribulose 5-phosphate 3-epimerase (EC 5.1.3.1), encoded by WP_013878064.1.
- Alpha-D-Ribose 5-phosphate + D-Xylulose 5-phosphate ⇌ Glyceraldehyde 3-phosphate + Sedoheptulose 7-phosphate in the cytosol. Transketolase (EC 2.2.1.1), encoded by WP_013877788.1.
- Glyceraldehyde 3-phosphate + Sedoheptulose 7-phosphate ⇌ D-Erythrose 4-phosphate + D-Fructose 6-phosphate in the cytosol. Transaldolase (EC 2.2.1.2), encoded by WP_013877787.1.
- Sedoheptulose 1,7-bisphosphate ⇌ Dihydroxyacetone phosphate + D-Erythrose 4-phosphate in the cytosol. Sedoheptulose 1,7-bisphosphate D-glyceraldehyde-3-phosphate-lyase (EC 4.1.2.13), encoded by WP_013878005.1.
- D-Erythrose 4-phosphate + D-Xylulose 5-phosphate ⇌ D-Fructose 6-phosphate + Glyceraldehyde 3-phosphate in the cytosol. Transketolase (EC 2.2.1.1), encoded by WP_013877788.1.
- ATP + Sedoheptulose 7-phosphate → ADP + H+ + Sedoheptulose 1,7-bisphosphate in the cytosol. Phosphofructokinase (s7p) (EC 2.7.1.11), encoded by WP_013877919.1.
- Alpha-D-Ribose 5-phosphate ⇌ D-Ribulose 5-phosphate in the cytosol. Ribose-5-phosphate isomerase (EC 5.3.1.6), encoded by WP_013877988.1.

Subsystem: Pentose phosphate pathway